Organism: Flavobacterium stagni. Proteins placed by automatic annotation (unreviewed entries).

Sub-pathway: CoA from (R)-pantothenate
Step 1 of 5: pantothenate kinase (EC 2.7.1.33). Genes: coaX (EQG61_09830, A0A4Q1K8X2)
  (R)-pantothenate + ATP = (R)-4'-phosphopantothenate + ADP + H(+) [RHEA:16373]
Step 3 of 5: phosphopantothenoylcysteine decarboxylase (EC 4.1.1.36); phosphopantothenate--cysteine ligase (CTP) (EC 6.3.2.5). Genes: coaBC (EQG61_12940, A0A4Q1K6Y2)
  N-[(R)-4-phosphopantothenoyl]-L-cysteine + H(+) = (R)-4'-phosphopantetheine + CO2 [RHEA:16793]
  (R)-4'-phosphopantothenate + L-cysteine + CTP = N-[(R)-4-phosphopantothenoyl]-L-cysteine + CMP + diphosphate + H(+) [RHEA:19397]
Step 4 of 5: pantetheine-phosphate adenylyltransferase (EC 2.7.7.3). Genes: coaD (EQG61_12440, A0A4V1N2F3)
  (R)-4'-phosphopantetheine + ATP + H(+) = 3'-dephospho-CoA + diphosphate [RHEA:19801]

Pathway: coenzyme A biosynthesis (cofactor biosynthesis) in Flavobacterium stagni.
